Glycolysis in Rhodoferax fermentans

Class: Carbohydrate degradation. Proteins placed by automatic annotation (unreviewed entries).

Sub-pathway: D-glyceraldehyde 3-phosphate and glycerone phosphate from D-glucose
Step 2 of 4: glucose-6-phosphate isomerase (EC 5.3.1.9). Genes: pgi (RF819_06700, A0A1T1AQS5)
  alpha-D-glucose 6-phosphate = beta-D-fructose 6-phosphate [RHEA:11816]
Step 3 of 4: diphosphate--fructose-6-phosphate 1-phosphotransferase (EC 2.7.1.90). Genes: pfp (RF819_10690, A0A1T1ASP8)
  beta-D-fructose 6-phosphate + diphosphate = beta-D-fructose 1,6-bisphosphate + phosphate + H(+) [RHEA:13613]
Step 3 of 4: 6-phosphofructokinase (EC 2.7.1.11). Genes: pfkA (RF819_10995, A0A1T1ASW3)
  beta-D-fructose 6-phosphate + ATP = beta-D-fructose 1,6-bisphosphate + ADP + H(+) [RHEA:16109]
Step 4 of 4: fructose-bisphosphate aldolase (EC 4.1.2.13). Genes: RF819_08670 (A0A1T1ARP9), RF819_08675 (A0A1T1AS16)
  beta-D-fructose 1,6-bisphosphate = D-glyceraldehyde 3-phosphate + dihydroxyacetone phosphate [RHEA:14729]

Sub-pathway: D-glyceraldehyde 3-phosphate from glycerone phosphate
Step 1 of 1: triose-phosphate isomerase (EC 5.3.1.1). Genes: tpiA (RF819_04675, A0A1T1APU1)
  D-glyceraldehyde 3-phosphate = dihydroxyacetone phosphate [RHEA:18585]

Sub-pathway: pyruvate from D-glyceraldehyde 3-phosphate
Step 2 of 5: phosphoglycerate kinase (EC 2.7.2.3). Genes: pgk (RF819_19670, A0A1T1AXC6)
  (2R)-3-phosphoglycerate + ATP = (2R)-3-phospho-glyceroyl phosphate + ADP [RHEA:14801]
Step 3 of 5: phosphoglycerate mutase (2,3-diphosphoglycerate-dependent) (EC 5.4.2.11); phosphoglycerate mutase (2,3-diphosphoglycerate-independent) (EC 5.4.2.12). Genes: RF819_10510 (A0A1T1ASX0), gpmA (RF819_03685, A0A1T1AXL8)
  (2R)-2-phosphoglycerate = (2R)-3-phosphoglycerate [RHEA:15901]
Step 4 of 5: phosphopyruvate hydratase (EC 4.2.1.11). Genes: eno (RF819_01700, A0A1T1AN82)
  (2R)-2-phosphoglycerate = phosphoenolpyruvate + H2O [RHEA:10164]
Step 5 of 5: pyruvate kinase (EC 2.7.1.40). Genes: RF819_03050 (A0A1T1AXL2)
  pyruvate + ATP = phosphoenolpyruvate + ADP + H(+) [RHEA:18157]
